Organism: Chryseobacterium hagamense. Proteins placed by automatic annotation (unreviewed entries).

Member: aldose 1-epimerase (EC 5.1.3.3). Genes: galM (CHA01nite_29560, A0A511YPW2)
  alpha-D-glucose = beta-D-glucose [RHEA:10264]

Pathway: hexose metabolism (carbohydrate metabolism) in Chryseobacterium hagamense.
